Organism: Oryza brachyantha
Source: MapMan bin assignment (PLAZA 5.0)

Genes assigned to this bin (10):
- LOC102712364 (glyoxysomal processing protease, glyoxysomal)
- LOC102719209 (protease Do-like 10, mitochondrial)
- OB12G25780
- LOC102710396 (protease Do-like 8, chloroplastic)
- LOC102711352 (protease Do-like 1, chloroplastic)
- OB05G13110
- OB06G18030
- LOC102718058 (protease Do-like 7)
- LOC102702637 (protease Do-like 9)
- OB11G16560

MapMan bin: Protein homeostasis > proteolysis > serine-type peptidase activities > S1-class protease (Deg)
Identifier: 19.4.2.3
Parent bin: Protein homeostasis > proteolysis > serine-type peptidase activities
